A KEGG organism pathway
Organism: Ruminococcus bicirculans (ex Wegman et al. 2014) (Prokaryotes > Bacteria > Clostridia > Ruminococcus)
Projected from a reference pathway through KEGG orthologs, so not all of it need apply to this organism.
Only part of this genome's gene assignments is listed here.

Reaction sequence 1:
Step 1: Acetyl-[acyl-carrier protein] + Malonyl-[acyl-carrier protein] => Acetoacetyl-[acp]. Acetyl-[acyl-carrier protein] + Malonyl-[acyl-carrier protein] <=> Acetoacetyl-[acp] + CO2 + Acyl-carrier protein (R04355, EC 2.3.1.179). Catalysed by 3-oxoacyl-[acyl-carrier-protein] synthase II: fabF (RBI_I01749).
Step 2: Acetoacetyl-[acp] <=> (3R)-3-Hydroxybutanoyl-[acyl-carrier protein]. (3R)-3-Hydroxybutanoyl-[acyl-carrier protein] + NADP+ <=> Acetoacetyl-[acp] + NADPH + H+ (R04533, EC 1.1.1.100). Catalysed by 3-oxoacyl-[acyl-carrier protein] reductase: fabG (RBI_I01750), RBI_II00350.
Step 3: (3R)-3-Hydroxybutanoyl-[acyl-carrier protein] <=> But-2-enoyl-[acyl-carrier protein]. (3R)-3-Hydroxybutanoyl-[acyl-carrier protein] <=> But-2-enoyl-[acyl-carrier protein] + H2O (R04428, EC 4.2.1.59). Catalysed by 3-hydroxyacyl-[acyl-carrier-protein] dehydratase: fabZ (RBI_I01747).
Step 4: But-2-enoyl-[acyl-carrier protein] <=> Butyryl-[acp]. Butyryl-[acp] + NAD+ <=> But-2-enoyl-[acyl-carrier protein] + NADH + H+ (R04429, EC 1.3.1.9). Catalysed by enoyl-[acyl-carrier protein] reductase II: RBI_I01751.
Step 5: Butyryl-[acp] + Malonyl-[acyl-carrier protein] => 3-Oxohexanoyl-[acp]. Butyryl-[acp] + Malonyl-[acyl-carrier protein] <=> 3-Oxohexanoyl-[acp] + CO2 + Acyl-carrier protein (R04952, EC 2.3.1.179). Catalysed by 3-oxoacyl-[acyl-carrier-protein] synthase II: fabF.
Step 6: 3-Oxohexanoyl-[acp] <=> (3R)-3-Hydroxyhexanoyl-[acyl-carrier protein]. (3R)-3-Hydroxyhexanoyl-[acyl-carrier protein] + NADP+ <=> 3-Oxohexanoyl-[acp] + NADPH + H+ (R04953, EC 1.1.1.100). Catalysed by 3-oxoacyl-[acyl-carrier protein] reductase: fabG, RBI_II00350.
Step 7: (3R)-3-Hydroxyhexanoyl-[acyl-carrier protein] <=> trans-Hex-2-enoyl-[acp]. (3R)-3-Hydroxyhexanoyl-[acyl-carrier protein] <=> trans-Hex-2-enoyl-[acp] + H2O (R04954, EC 4.2.1.59). Catalysed by 3-hydroxyacyl-[acyl-carrier-protein] dehydratase: fabZ.
Step 8: trans-Hex-2-enoyl-[acp] <=> Hexanoyl-[acp]. Hexanoyl-[acp] + NAD+ <=> trans-Hex-2-enoyl-[acp] + NADH + H+ (R04955, EC 1.3.1.9). Catalysed by enoyl-[acyl-carrier protein] reductase II: RBI_I01751.
Step 9: Hexanoyl-[acp] + Malonyl-[acyl-carrier protein] => 3-Oxooctanoyl-[acp]. Hexanoyl-[acp] + Malonyl-[acyl-carrier protein] <=> 3-Oxooctanoyl-[acp] + CO2 + Acyl-carrier protein (R04957, EC 2.3.1.179). Catalysed by 3-oxoacyl-[acyl-carrier-protein] synthase II: fabF.
Step 10: 3-Oxooctanoyl-[acp] <=> (3R)-3-Hydroxyoctanoyl-[acyl-carrier protein]. (3R)-3-Hydroxyoctanoyl-[acyl-carrier protein] + NADP+ <=> 3-Oxooctanoyl-[acp] + NADPH + H+ (R04536, EC 1.1.1.100). Catalysed by 3-oxoacyl-[acyl-carrier protein] reductase: fabG, RBI_II00350.
Step 11: (3R)-3-Hydroxyoctanoyl-[acyl-carrier protein] <=> trans-Oct-2-enoyl-[acp]. (3R)-3-Hydroxyoctanoyl-[acyl-carrier protein] <=> trans-Oct-2-enoyl-[acp] + H2O (R04537, EC 4.2.1.59). Catalysed by 3-hydroxyacyl-[acyl-carrier-protein] dehydratase: fabZ.
Step 12: trans-Oct-2-enoyl-[acp] <=> Octanoyl-[acp]. Octanoyl-[acp] + NAD+ <=> trans-Oct-2-enoyl-[acp] + NADH + H+ (R04958, EC 1.3.1.9). Catalysed by enoyl-[acyl-carrier protein] reductase II: RBI_I01751.
Step 13: Octanoyl-[acp] + Malonyl-[acyl-carrier protein] => 3-Oxodecanoyl-[acp]. Octanoyl-[acp] + Malonyl-[acyl-carrier protein] <=> 3-Oxodecanoyl-[acp] + CO2 + Acyl-carrier protein (R04960, EC 2.3.1.179). Catalysed by 3-oxoacyl-[acyl-carrier-protein] synthase II: fabF.
Step 14: 3-Oxodecanoyl-[acp] <=> (3R)-3-Hydroxydecanoyl-[acyl-carrier protein]. (3R)-3-Hydroxydecanoyl-[acyl-carrier protein] + NADP+ <=> 3-Oxodecanoyl-[acp] + NADPH (R04534, EC 1.1.1.100). Catalysed by 3-oxoacyl-[acyl-carrier protein] reductase: fabG, RBI_II00350.
Step 15: (3R)-3-Hydroxydecanoyl-[acyl-carrier protein] <=> trans-Dec-2-enoyl-[acp]. (3R)-3-Hydroxydecanoyl-[acyl-carrier protein] <=> trans-Dec-2-enoyl-[acp] + H2O (R04535, EC 4.2.1.59). Catalysed by 3-hydroxyacyl-[acyl-carrier-protein] dehydratase: fabZ.
Step 16: trans-Dec-2-enoyl-[acp] <=> Decanoyl-[acp]. Decanoyl-[acp] + NAD+ <=> trans-Dec-2-enoyl-[acp] + NADH + H+ (R04961, EC 1.3.1.9). Catalysed by enoyl-[acyl-carrier protein] reductase II: RBI_I01751.
Step 17: Decanoyl-[acp] + Malonyl-[acyl-carrier protein] => 3-Oxododecanoyl-[acp]. Decanoyl-[acp] + Malonyl-[acyl-carrier protein] <=> 3-Oxododecanoyl-[acp] + CO2 + Acyl-carrier protein (R04963, EC 2.3.1.179). Catalysed by 3-oxoacyl-[acyl-carrier-protein] synthase II: fabF.
Step 18: 3-Oxododecanoyl-[acp] <=> (3R)-3-Hydroxydodecanoyl-[acyl-carrier protein]. (3R)-3-Hydroxydodecanoyl-[acyl-carrier protein] + NADP+ <=> 3-Oxododecanoyl-[acp] + NADPH + H+ (R04964, EC 1.1.1.100). Catalysed by 3-oxoacyl-[acyl-carrier protein] reductase: fabG, RBI_II00350.
Step 19: (3R)-3-Hydroxydodecanoyl-[acyl-carrier protein] <=> trans-Dodec-2-enoyl-[acp]. (3R)-3-Hydroxydodecanoyl-[acyl-carrier protein] <=> trans-Dodec-2-enoyl-[acp] + H2O (R04965, EC 4.2.1.59). Catalysed by 3-hydroxyacyl-[acyl-carrier-protein] dehydratase: fabZ.
Step 20: trans-Dodec-2-enoyl-[acp] <=> Dodecanoyl-[acyl-carrier protein]. Dodecanoyl-[acyl-carrier protein] + NAD+ <=> trans-Dodec-2-enoyl-[acp] + NADH + H+ (R04724, EC 1.3.1.9). Catalysed by enoyl-[acyl-carrier protein] reductase II: RBI_I01751.
Step 21: Dodecanoyl-[acyl-carrier protein] + Malonyl-[acyl-carrier protein] => 3-Oxotetradecanoyl-[acp]. Dodecanoyl-[acyl-carrier protein] + Malonyl-[acyl-carrier protein] <=> 3-Oxotetradecanoyl-[acp] + CO2 + Acyl-carrier protein (R04726, EC 2.3.1.179). Catalysed by 3-oxoacyl-[acyl-carrier-protein] synthase II: fabF.
Step 22: 3-Oxotetradecanoyl-[acp] <=> (3R)-3-Hydroxytetradecanoyl-[acyl-carrier protein]. (3R)-3-Hydroxytetradecanoyl-[acyl-carrier protein] + NADP+ <=> 3-Oxotetradecanoyl-[acp] + NADPH + H+ (R04566, EC 1.1.1.100). Catalysed by 3-oxoacyl-[acyl-carrier protein] reductase: fabG, RBI_II00350.
Step 23: (3R)-3-Hydroxytetradecanoyl-[acyl-carrier protein] <=> trans-Tetradec-2-enoyl-[acp]. (3R)-3-Hydroxytetradecanoyl-[acyl-carrier protein] <=> trans-Tetradec-2-enoyl-[acp] + H2O (R04568, EC 4.2.1.59). Catalysed by 3-hydroxyacyl-[acyl-carrier-protein] dehydratase: fabZ.
Step 24: trans-Tetradec-2-enoyl-[acp] <=> Tetradecanoyl-[acp]. Tetradecanoyl-[acp] + NAD+ <=> trans-Tetradec-2-enoyl-[acp] + NADH + H+ (R04966, EC 1.3.1.9). Catalysed by enoyl-[acyl-carrier protein] reductase II: RBI_I01751.
Step 25: Tetradecanoyl-[acp] + Malonyl-[acyl-carrier protein] => 3-Oxohexadecanoyl-[acp]. Tetradecanoyl-[acp] + Malonyl-[acyl-carrier protein] <=> 3-Oxohexadecanoyl-[acp] + CO2 + Acyl-carrier protein (R04968, EC 2.3.1.179). Catalysed by 3-oxoacyl-[acyl-carrier-protein] synthase II: fabF.
Step 26: 3-Oxohexadecanoyl-[acp] <=> (3R)-3-Hydroxypalmitoyl-[acyl-carrier protein]. (3R)-3-Hydroxypalmitoyl-[acyl-carrier protein] + NADP+ <=> 3-Oxohexadecanoyl-[acp] + NADPH + H+ (R04543, EC 1.1.1.100). Catalysed by 3-oxoacyl-[acyl-carrier protein] reductase: fabG, RBI_II00350.
Step 27: (3R)-3-Hydroxypalmitoyl-[acyl-carrier protein] <=> trans-Hexadec-2-enoyl-[acp]. (3R)-3-Hydroxypalmitoyl-[acyl-carrier protein] <=> trans-Hexadec-2-enoyl-[acp] + H2O (R04544, EC 4.2.1.59). Catalysed by 3-hydroxyacyl-[acyl-carrier-protein] dehydratase: fabZ.
Step 28: trans-Hexadec-2-enoyl-[acp] <=> Hexadecanoyl-[acp]. Hexadecanoyl-[acp] + NAD+ <=> trans-Hexadec-2-enoyl-[acp] + NADH + H+ (R04969, EC 1.3.1.9). Catalysed by enoyl-[acyl-carrier protein] reductase II: RBI_I01751.

Reaction sequence 2 (genes listed for only part of it):
Step 1: Acetyl-CoA <=> Malonyl-CoA. ATP + Acetyl-CoA + HCO3- <=> ADP + Orthophosphate + Malonyl-CoA (R00742, EC 6.4.1.2). Catalysed by acetyl-CoA carboxylase, biotin carboxylase subunit: accC (RBI_I01746); acetyl-CoA carboxylase carboxyl transferase subunit alpha: accA (RBI_I01744); acetyl-CoA carboxylase carboxyl transferase subunit beta: accD (RBI_I01745); acetyl-CoA carboxylase biotin carboxyl carrier protein: fabE (RBI_I01748).
Step 2: Malonyl-CoA => Malonyl-[acyl-carrier protein]. Malonyl-CoA + Acyl-carrier protein <=> CoA + Malonyl-[acyl-carrier protein] (R01626, EC 2.3.1.39). Catalysed by [acyl-carrier-protein] S-malonyltransferase: fabD (RBI_I01753).
Step 3: From the substrate of step 1: Acetyl-CoA => Acetyl-[acyl-carrier protein]. Reaction R01624.
Step 4: Acetyl-[acyl-carrier protein] + Malonyl-[acyl-carrier protein] => Acetoacetyl-[acp]. Reaction R04355 (fabF), as in step 1 of reaction sequence 1.
  Alternative to steps 3-4: Acetyl-CoA + Malonyl-[acyl-carrier protein] => Acetoacetyl-[acp]. Acetyl-CoA + Malonyl-[acyl-carrier protein] <=> Acetoacetyl-[acp] + CoA + CO2 (R10707, EC 2.3.1.180). Catalysed by 3-oxoacyl-[acyl-carrier-protein] synthase III: fabH (RBI_I01752).

Further reactions:
  Hexadecanoic acid => Palmitoyl-CoA. ATP + Hexadecanoic acid + CoA <=> AMP + Palmitoyl-CoA + Diphosphate (R01280, EC 6.2.1.3). Catalysed by long-chain-fatty-acid---CoA ligase: RBI_II00325.
  Acyl-[acyl-carrier protein] + Malonyl-[acyl-carrier protein] => 3-Oxoacyl-[acyl-carrier protein]. Acyl-[acyl-carrier protein] + Malonyl-[acyl-carrier protein] <=> 3-Oxoacyl-[acyl-carrier protein] + CO2 + Acyl-carrier protein (R02768, EC 2.3.1.179). Catalysed by 3-oxoacyl-[acyl-carrier-protein] synthase II: fabF.
  3-Oxoacyl-[acyl-carrier protein] <=> (3R)-3-Hydroxyacyl-[acyl-carrier protein]. (3R)-3-Hydroxyacyl-[acyl-carrier protein] + NADP+ <=> 3-Oxoacyl-[acyl-carrier protein] + NADPH + H+ (R02767, EC 1.1.1.100). Catalysed by 3-oxoacyl-[acyl-carrier protein] reductase: fabG, RBI_II00350.
  (3R)-3-Hydroxyacyl-[acyl-carrier protein] <=> trans-2,3-Dehydroacyl-[acyl-carrier protein]. (3R)-3-Hydroxyacyl-[acyl-carrier protein] <=> trans-2,3-Dehydroacyl-[acyl-carrier protein] + H2O (R10208, EC 4.2.1.59). Catalysed by 3-hydroxyacyl-[acyl-carrier-protein] dehydratase: fabZ.
  trans-2,3-Dehydroacyl-[acyl-carrier protein] <=> Acyl-[acyl-carrier protein]. Acyl-[acyl-carrier protein] + NAD+ <=> trans-2,3-Dehydroacyl-[acyl-carrier protein] + NADH + H+ (R01403, EC 1.3.1.9). Catalysed by enoyl-[acyl-carrier protein] reductase II: RBI_I01751.
  Hexadecanoyl-[acp] + Malonyl-[acyl-carrier protein] => 3-Oxostearoyl-[acp]. Hexadecanoyl-[acp] + Malonyl-[acyl-carrier protein] <=> 3-Oxostearoyl-[acp] + Acyl-carrier protein + CO2 (R07762, EC 2.3.1.179). Catalysed by 3-oxoacyl-[acyl-carrier-protein] synthase II: fabF.
  3-Oxostearoyl-[acp] <=> (3R)-3-Hydroxyoctadecanoyl-[acyl-carrier protein]. 3-Oxostearoyl-[acp] + NADPH + H+ <=> (3R)-3-Hydroxyoctadecanoyl-[acyl-carrier protein] + NADP+ (R07763, EC 1.1.1.100). Catalysed by 3-oxoacyl-[acyl-carrier protein] reductase: fabG, RBI_II00350.
  (3R)-3-Hydroxyoctadecanoyl-[acyl-carrier protein] <=> (2E)-Octadecenoyl-[acp]. (3R)-3-Hydroxyoctadecanoyl-[acyl-carrier protein] <=> (2E)-Octadecenoyl-[acp] + H2O (R07764, EC 2.3.1.-, 4.2.1.-). Catalysed by 3-hydroxyacyl-[acyl-carrier-protein] dehydratase: fabZ.
  (2E)-Octadecenoyl-[acp] <=> Octadecanoyl-[acyl-carrier protein]. (2E)-Octadecenoyl-[acp] + NADH + H+ <=> Octadecanoyl-[acyl-carrier protein] + NAD+ (R07765, EC 1.3.1.9). Catalysed by enoyl-[acyl-carrier protein] reductase II: RBI_I01751.
  Long-chain fatty acid => Long-chain acyl-CoA. ATP + Long-chain fatty acid + CoA <=> AMP + Diphosphate + Long-chain acyl-CoA (R00390, EC 6.2.1.3). Catalysed by long-chain-fatty-acid---CoA ligase: RBI_II00325.

This pathway is Fatty acid biosynthesis - Ruminococcus bicirculans (ex Wegman et al. 2014).
KEGG pathway rus00061
Class: Metabolism > Lipid metabolism

Modules complete in this genome:
  beta-Oxidation, acyl-CoA synthesis (M00086)
  Fatty acid biosynthesis, initiation (M00082)
  Fatty acid biosynthesis, elongation (M00083)
